Organism: Microbacterium azadirachtae. Proteins placed by automatic annotation (unreviewed entries).

Sub-pathway: dimethylallyl diphosphate from (2E)-4-hydroxy-3-methylbutenyl diphosphate
Step 1 of 1: 4-hydroxy-3-methylbut-2-enyl diphosphate reductase (EC 1.17.7.4). Genes: ispH (RL72_02732, A0A0F0KNI8), ispH (RS86_02104, A0A0F0LKW6)
  isopentenyl diphosphate + 2 oxidized [2Fe-2S]-[ferredoxin] + H2O = (2E)-4-hydroxy-3-methylbut-2-enyl diphosphate + 2 reduced [2Fe-2S]-[ferredoxin] + 2 H(+) [RHEA:24488]
  dimethylallyl diphosphate + 2 oxidized [2Fe-2S]-[ferredoxin] + H2O = (2E)-4-hydroxy-3-methylbut-2-enyl diphosphate + 2 reduced [2Fe-2S]-[ferredoxin] + 2 H(+) [RHEA:24825]

Sub-pathway: dimethylallyl diphosphate from isopentenyl diphosphate
Step 1 of 1: isopentenyl-diphosphate Delta-isomerase (EC 5.3.3.2). Genes: idi (RL72_02086, A0A0F0KR11)
  isopentenyl diphosphate = dimethylallyl diphosphate [RHEA:23284]

Pathway: dimethylallyl diphosphate biosynthesis (isoprenoid biosynthesis) in Microbacterium azadirachtae.
